A KEGG organism pathway
Organism: Kitasatospora albolonga (Prokaryotes > Bacteria > Actinomycetota > Kitasatospora)
Genes are placed on KEGG's reference pathway by orthology. The organism may not use every step.

Reactions
* L-Asparagine => L-Aspartate. L-Asparagine + H2O <=> L-Aspartate + Ammonia (R00485, EC 3.5.1.1). Catalysed by L-asparaginase: B7C62_03660.
* 3-Cyano-L-alanine => gamma-Glutamyl-beta-cyanoalanine. 3-Cyano-L-alanine + L-Glutamate <=> gamma-Glutamyl-beta-cyanoalanine + H2O (R03970, EC 2.3.2.2). Catalysed by gamma-glutamyltranspeptidase / glutathione hydrolase: B7C62_30870, B7C62_33415.
* 3-Aminopropiononitrile => gamma-Glutamyl-beta-aminopropiononitrile. 3-Aminopropiononitrile + L-Glutamate <=> gamma-Glutamyl-beta-aminopropiononitrile + H2O (R03971, EC 2.3.2.2). Catalysed by gamma-glutamyltranspeptidase / glutathione hydrolase: B7C62_30870, B7C62_33415.
* Dhurrin => (S)-4-Hydroxymandelonitrile. Dhurrin + H2O <=> (S)-4-Hydroxymandelonitrile + beta-D-Glucose (R10035, EC 3.2.1.21). Catalysed by beta-glucosidase: B7C62_08840, B7C62_12325, B7C62_20345, B7C62_26895; beta-glucosidase: B7C62_10745, B7C62_19785, B7C62_26890, B7C62_30010, B7C62_33475.
* Glycine <=> L-Serine. 5,10-Methylenetetrahydrofolate + Glycine + H2O <=> Tetrahydrofolate + L-Serine (R00945, EC 2.1.2.1). Catalysed by glycine hydroxymethyltransferase: B7C62_25760, B7C62_26425.
* Prunasin => Mandelonitrile. Prunasin + H2O <=> Mandelonitrile + D-Glucose (R02558, EC 3.2.1.21). Catalysed by beta-glucosidase: B7C62_08840, B7C62_12325, B7C62_20345, B7C62_26895; beta-glucosidase: B7C62_10745, B7C62_19785, B7C62_26890, B7C62_30010, B7C62_33475.
* Amygdalin => Prunasin. Prunasin + D-Glucose <=> Amygdalin + H2O (R02985, EC 3.2.1.21). Catalysed by beta-glucosidase: B7C62_08840, B7C62_12325, B7C62_20345, B7C62_26895; beta-glucosidase: B7C62_10745, B7C62_19785, B7C62_26890, B7C62_30010, B7C62_33475.
* Lotaustralin => (2R)-2-Hydroxy-2-methylbutanenitrile. Lotaustralin + H2O <=> (2R)-2-Hydroxy-2-methylbutanenitrile + beta-D-Glucose (R10039, EC 3.2.1.21). Catalysed by beta-glucosidase: B7C62_08840, B7C62_12325, B7C62_20345, B7C62_26895; beta-glucosidase: B7C62_10745, B7C62_19785, B7C62_26890, B7C62_30010, B7C62_33475.
* Linamarin => Acetone cyanohydrin. Linamarin + H2O <=> Acetone cyanohydrin + beta-D-Glucose (R10040, EC 3.2.1.21). Catalysed by beta-glucosidase: B7C62_08840, B7C62_12325, B7C62_20345, B7C62_26895; beta-glucosidase: B7C62_10745, B7C62_19785, B7C62_26890, B7C62_30010, B7C62_33475.

Compounds on the reference map, across all species
Ammonia; Glycine; L-Aspartate; L-Serine; L-Phenylalanine; L-Tyrosine; L-Cysteine; L-Asparagine; L-Valine; Glutamate; L-Isoleucine; Formamide; Mandelonitrile; Prunasin; Hydrogen cyanide; Alanine; Linamarin; 3-Cyano-L-alanine; Acetone cyanohydrin; N-Hydroxy-L-tyrosine; (E)-2-Methylpropanal oxime; (S)-4-Hydroxymandelonitrile; (E)-4-Hydroxyphenylacetaldoxime; Dhurrin; 3-Aminopropiononitrile; gamma-Glutamyl-beta-cyanoalanine; alpha-Aminopropiononitrile; gamma-Amino-gamma-cyanobutanoate; gamma-Glutamyl-beta-aminopropiononitrile; Amygdalin; Lotaustralin; N,N-Dihydroxy-L-tyrosine; Phenylacetonitrile; (Z)-Phenylacetaldehyde oxime; (2R)-2-Hydroxy-2-methylbutanenitrile; (E)-2-Methylbutanal oxime; N-Hydroxy-L-phenylalanine; (E)-Phenylacetaldoxime; N,N-Dihydroxy-L-phenylalanine; N-Hydroxy-L-isoleucine; N,N-Dihydroxy-L-isoleucine; (Z)-2-Methylbutanal oxime; N-Hydroxy-L-valine; N,N-Dihydroxy-L-valine; (Z)-2-Methylpropanal oxime

This pathway is Cyanoamino acid metabolism - Kitasatospora albolonga.
KEGG pathway kab00460
Class: Metabolism > Metabolism of other amino acids

Related pathways
* Alanine, aspartate and glutamate metabolism; Glycine, serine and threonine metabolism; Cysteine and methionine metabolism; Valine, leucine and isoleucine biosynthesis; Tyrosine metabolism; Phenylalanine metabolism; beta-Alanine metabolism; Selenocompound metabolism; D-Amino acid metabolism; Glutathione metabolism; Nitrogen metabolism
